# Benzoate degradation - Bradyrhizobium japonicum E109
KEGG pathway bjp00362
Organism: Bradyrhizobium japonicum E109 (Prokaryotes > Bacteria > Alphaproteobacteria > Bradyrhizobium)
Genes are placed on KEGG's reference pathway by orthology. The organism may not use every step.
Class: Metabolism > Xenobiotics biodegradation and metabolism

Catechol ortho-cleavage, catechol => 3-oxoadipate (module M00568, partly present):
1) Catechol => cis,cis-Muconate. Catechol + Oxygen <=> cis,cis-Muconate (R00817, EC 1.13.11.1). Catalysed by catechol 1,2-dioxygenase: RN69_04590.
2) cis,cis-Muconate <=> (S)-5-Oxo-2,5-dihydrofuran-2-acetate (R06989, EC 5.5.1.1). Catalysed by muconate cycloisomerase: RN69_05850.
3) (S)-5-Oxo-2,5-dihydrofuran-2-acetate <=> 2-Oxo-2,3-dihydrofuran-5-acetate. Reaction R06990. No gene is listed for this step.
4) 2-Oxo-2,3-dihydrofuran-5-acetate => 3-Oxoadipate. 2-Oxo-2,3-dihydrofuran-5-acetate + H2O <=> 3-Oxoadipate (R02991, EC 3.1.1.24). Catalysed by 3-oxoadipate enol-lactonase: RN69_28895, RN69_19735, RN69_07445, RN69_12750, RN69_17580, RN69_25145.

Further reactions:
Cyclohexane-1-carboxylate => trans-4-Hydroxycyclohexanecarboxylate. Cyclohexane-1-carboxylate + 2 Reduced ferredoxin + Oxygen + 2 H+ <=> trans-4-Hydroxycyclohexanecarboxylate + 2 Oxidized ferredoxin + H2O (R13327, EC 1.14.15.40). Catalysed by 3-phenylpropionate/trans-cinnamate dioxygenase ferredoxin reductase component: RN69_33630, RN69_10160; ferredoxin, 2Fe-2S: RN69_18555, RN69_05240, RN69_10165.
Catechol => 2-Hydroxymuconate semialdehyde. Catechol + Oxygen <=> 2-Hydroxymuconate semialdehyde (R00816, EC 1.13.11.2). Catalysed by catechol 2,3-dioxygenase: RN69_05095, RN69_10350.
2-Hydroxy-2,4-pentadienoate => 4-Hydroxy-2-oxopentanoate. 2-Hydroxy-2,4-pentadienoate + H2O <=> 4-Hydroxy-2-oxopentanoate (R02601, EC 4.2.1.80). Catalysed by 2-keto-4-pentenoate hydratase: RN69_18795, RN69_02895.
2-Hydroxymuconate <=> gamma-Oxalocrotonate (R03966, EC 5.3.2.6). Catalysed by 4-oxalocrotonate tautomerase: RN69_18250, RN69_23075, RN69_21950, RN69_09055, RN69_28090.
Benzene-1,2,4-triol => 3-Hydroxy-cis,cis-muconate. Benzene-1,2,4-triol + Oxygen <=> 3-Hydroxy-cis,cis-muconate (R04061, EC 1.13.11.37). Catalysed by hydroxyquinol 1,2-dioxygenase: RN69_31210, RN69_33790.
2-Maleylacetate => 3-Oxoadipate. 3-Oxoadipate + NAD+ <=> 2-Maleylacetate + NADH + H+ (R02988, EC 1.3.1.32). Catalysed by maleylacetate reductase: RN69_31195, RN69_04975.
3-Oxoadipyl-CoA => Succinyl-CoA + Acetyl-CoA. Succinyl-CoA + Acetyl-CoA <=> CoA + 3-Oxoadipyl-CoA (R00829, EC 2.3.1.16, 2.3.1.174). Catalysed by acetyl-CoA acyltransferase: RN69_40785, RN69_07585, RN69_09410; 3-oxoadipyl-CoA thiolase: RN69_04585.
3-Oxoadipate => Succinyl-CoA. 3-Oxoadipate + Acetyl-CoA <=> Acetoacetate + Succinyl-CoA (R13360, EC 2.3.1.318). Catalysed by 3-oxoadipate:acetyl-CoA acetyltransferase: RN69_21130.
2-Maleylacetate => 3-Oxoadipate. 3-Oxoadipate + NADP+ <=> 2-Maleylacetate + NADPH + H+ (R02989, EC 1.3.1.32). Catalysed by maleylacetate reductase: RN69_31195, RN69_04975.
3,4-Dihydroxybenzoate => 3-Carboxy-cis,cis-muconate. 3,4-Dihydroxybenzoate + Oxygen <=> 3-Carboxy-cis,cis-muconate (R01631, EC 1.13.11.3). Catalysed by protocatechuate 3,4-dioxygenase, alpha subunit: RN69_10190, RN69_36415, RN69_04600; protocatechuate 3,4-dioxygenase, beta subunit: RN69_36420, RN69_04595.
3-Carboxy-cis,cis-muconate => 2-Carboxy-2,5-dihydro-5-oxofuran-2-acetate. 2-Carboxy-2,5-dihydro-5-oxofuran-2-acetate <=> 3-Carboxy-cis,cis-muconate (R03307, EC 5.5.1.2). Catalysed by 3-carboxy-cis,cis-muconate cycloisomerase: RN69_19740, RN69_41690.
2-Carboxy-2,5-dihydro-5-oxofuran-2-acetate <=> 2-Oxo-2,3-dihydrofuran-5-acetate. 2-Carboxy-2,5-dihydro-5-oxofuran-2-acetate <=> 2-Oxo-2,3-dihydrofuran-5-acetate + CO2 (R03470, EC 4.1.1.44). Catalysed by 4-carboxymuconolactone decarboxylase: RN69_07355, RN69_24895, RN69_05100, RN69_19730, RN69_21755, RN69_31010, RN69_31055, RN69_01215, RN69_36720.
Parapyruvate => Pyruvate. Parapyruvate <=> 2 Pyruvate (R00008, EC 4.1.3.17). Catalysed by 4-hydroxy-4-methyl-2-oxoglutarate aldolase: RN69_29135.
4-Hydroxybenzoate <=> 3,4-Dihydroxybenzoate. 4-Hydroxybenzoate + Oxygen + NADPH + H+ <=> 3,4-Dihydroxybenzoate + NADP+ + H2O (R01298, EC 1.14.13.2). Catalysed by p-hydroxybenzoate 3-monooxygenase: RN69_40880, RN69_36400.
4-Hydroxybenzoate => 4-Hydroxybenzoyl-CoA. ATP + 4-Hydroxybenzoate + CoA <=> AMP + Diphosphate + 4-Hydroxybenzoyl-CoA (R01300, EC 6.2.1.27). Catalysed by 4-hydroxybenzoate-CoA ligase: RN69_05405.
4-Hydroxybenzoyl-CoA => 4-Hydroxybenzoate. 4-Hydroxybenzoyl-CoA + H2O <=> 4-Hydroxybenzoate + CoA (R01301, EC 3.1.2.23). Catalysed by 4-hydroxybenzoyl-CoA thioesterase: RN69_40930, RN69_30230.
Benzoyl-CoA => 2,3-Epoxy-2,3-dihydrobenzoyl-CoA. Benzoyl-CoA + NADPH + H+ + Oxygen <=> 2,3-Epoxy-2,3-dihydrobenzoyl-CoA + NADP+ + H2O (R09555, EC 1.14.13.208). Catalysed by benzoyl-CoA 2,3-epoxidase subunit B: RN69_05425.
2,3-Epoxy-2,3-dihydrobenzoyl-CoA => 3,4-Didehydroadipyl-CoA semialdehyde. 2,3-Epoxy-2,3-dihydrobenzoyl-CoA + 2 H2O <=> 3,4-Didehydroadipyl-CoA semialdehyde + Formate (R09556, EC 4.1.2.44). Catalysed by benzoyl-CoA-dihydrodiol lyase: RN69_05420.
3-Hydroxypimeloyl-CoA => 3-Oxopimeloyl-CoA. 3-Hydroxypimeloyl-CoA + NAD+ <=> 3-Oxopimeloyl-CoA + NADH + H+ (R05305, EC 1.1.1.35). Catalysed by 3-hydroxyacyl-CoA dehydrogenase / enoyl-CoA hydratase / 3-hydroxybutyryl-CoA epimerase: RN69_42080, RN69_35925; 3-hydroxyacyl-CoA dehydrogenase: RN69_40795.
3-Oxopimeloyl-CoA => Glutaryl-CoA. 3-Oxopimeloyl-CoA + CoA <=> Glutaryl-CoA + Acetyl-CoA (R05586, EC 2.3.1.16). Catalysed by acetyl-CoA acyltransferase: RN69_40785, RN69_07585, RN69_09410.
Glutaryl-CoA => Crotonoyl-CoA. Glutaryl-CoA + Electron-transferring flavoprotein <=> Crotonoyl-CoA + Reduced electron-transferring flavoprotein + CO2 (R02488, EC 1.3.8.6). Catalysed by glutaryl-CoA dehydrogenase: RN69_34850.
Crotonoyl-CoA => (S)-3-Hydroxybutanoyl-CoA. (S)-3-Hydroxybutanoyl-CoA <=> Crotonoyl-CoA + H2O (R03026, EC 4.2.1.17). Catalysed by enoyl-CoA hydratase: RN69_32640; 3-hydroxyacyl-CoA dehydrogenase / enoyl-CoA hydratase / 3-hydroxybutyryl-CoA epimerase: RN69_42080, RN69_35925.
(S)-3-Hydroxybutanoyl-CoA => Acetoacetyl-CoA. (S)-3-Hydroxybutanoyl-CoA + NADP+ <=> Acetoacetyl-CoA + NADPH + H+ (R01976, EC 1.1.1.157). Catalysed by 3-hydroxybutyryl-CoA dehydrogenase: RN69_07320, RN69_16870, RN69_17560.
Acetoacetyl-CoA => Acetyl-CoA. 2 Acetyl-CoA <=> CoA + Acetoacetyl-CoA (R00238, EC 2.3.1.16, 2.3.1.9). Catalysed by acetyl-CoA C-acetyltransferase: RN69_01175, RN69_42075, RN69_28530, RN69_17110, RN69_40785, RN69_07585, RN69_21605, RN69_28655, RN69_33135, RN69_35930, RN69_09410.
4-Methoxybenzoate => 4-Hydroxybenzoate. 4-Methoxybenzoate + Reduced acceptor + Oxygen <=> 4-Hydroxybenzoate + Formaldehyde + Acceptor + H2O (R01306, EC 1.14.99.15). Catalysed by 4-methoxybenzoate monooxygenase (O-demethylating): RN69_05235.
Benzoate => Benzoyl-CoA. ATP + Benzoate + CoA <=> AMP + Diphosphate + Benzoyl-CoA (R01422, EC 6.2.1.25). Catalysed by 4-hydroxybenzoate-CoA ligase: RN69_05405.
2-Pyrone-4,6-dicarboxylate => (1E)-4-Oxobut-1-ene-1,2,4-tricarboxylate. 2-Pyrone-4,6-dicarboxylate + H2O <=> (1E)-4-Oxobut-1-ene-1,2,4-tricarboxylate (R04277, EC 3.1.1.57). Catalysed by 2-pyrone-4,6-dicarboxylate lactonase: RN69_06380, RN69_29150.
(1E)-4-Oxobut-1-ene-1,2,4-tricarboxylate => 4-Carboxy-4-hydroxy-2-oxoadipate. 4-Carboxy-4-hydroxy-2-oxoadipate <=> (1E)-4-Oxobut-1-ene-1,2,4-tricarboxylate + H2O (R04478, EC 4.2.1.83). Catalysed by 4-oxalomesaconate hydratase: RN69_29140.
4-Carboxy-4-hydroxy-2-oxoadipate <=> Oxaloacetate + Pyruvate (R00350, EC 4.1.3.17). Catalysed by 4-hydroxy-4-methyl-2-oxoglutarate aldolase: RN69_29135.
3-Sulfocatechol => 2-Hydroxymuconate. 3-Sulfocatechol + Oxygen + H2O <=> 2-Hydroxymuconate + Sulfite (R07795, EC 1.13.11.2). Catalysed by catechol 2,3-dioxygenase: RN69_05095, RN69_10350.
